Menaquinone biosynthesis in Rhizobium mesoamericanum STM3625

Class: Quinol/quinone metabolism. Proteins placed by automatic annotation (unreviewed entries).

Sub-pathway: menaquinol from 1,4-dihydroxy-2-naphthoate
Step 2 of 2: demethylmenaquinone methyltransferase (EC 2.1.1.163); 2-methoxy-6-polyprenyl-1,4-benzoquinol methylase (EC 2.1.1.201). Genes: ubiE (BN77_1235, K0PC34)
  a 2-demethylmenaquinol + S-adenosyl-L-methionine = a menaquinol + S-adenosyl-L-homocysteine + H(+) [RHEA:42640]
  a 2-methoxy-6-(all-trans-polyprenyl)benzene-1,4-diol + S-adenosyl-L-methionine = a 5-methoxy-2-methyl-3-(all-trans-polyprenyl)benzene-1,4-diol + S-adenosyl-L-homocysteine + H(+) [RHEA:28286]
